A KEGG organism pathway
Organism: Lysinibacillus irui (Prokaryotes > Bacteria > Bacilli > Lysinibacillus)
Genes are placed on KEGG's reference pathway by orthology. The organism may not use every step.
Only part of this genome's gene assignments is listed here.

Genes:
  OU989_11865: DNA ligase D [K01971; EC 6.5.1.1]
  OU989_12000: hypothetical protein [K01971; EC 6.5.1.1]
  OU989_11870: Ku protein [K10979]

This pathway is Non-homologous end-joining - Lysinibacillus irui.
KEGG pathway liu03450
Class: Genetic Information Processing > Replication and repair

Nonhomologous end joining (NHEJ) eliminates DNA double-strand breaks (DSBs) by direct ligation. NHEJ involves binding of the KU heterodimer to double-stranded DNA ends, recruitment of DNA-PKcs (MRX complex in yeast), processing of ends, and recruitment of the DNA ligase IV (LIG4)-XRCC4 complex, which brings about ligation. A recent study shows that bacteria accomplish NHEJ using just two proteins (Ku and DNA ligase), whereas eukaryotes require many factors. NHEJ repairs DSBs at all stages of the cell cycle, bringing about the ligation of two DNA DSBs without the need for sequence homology, and so is error-prone.
